MapMan bin: Carbohydrate metabolism > starch metabolism > biosynthesis > ADP-glucose pyrophosphorylase
Species: Beta vulgaris
Database: MapMan bin assignment (PLAZA 5.0)
Identifier: 3.2.2.3
Parent bin: Carbohydrate metabolism > starch metabolism > biosynthesis

Genes assigned to this bin (4):
EL10Ac1g00644 EL10Ac3g06179 EL10Ac9g21704 EL10Ac9g22352
